Fatty acid biosynthesis in Paracoccus laeviglucosivorans

Class: Lipid metabolism. Proteins placed by automatic annotation (unreviewed entries).

Member: enoyl-[acyl-carrier-protein] reductase (NADH) (EC 1.3.1.9). Genes: SAMN06265221_101151 (A0A521AIE0), SAMN06265221_101199 (A0A521ALI5)
  a 2,3-saturated acyl-[ACP] + NAD(+) = a (2E)-enoyl-[ACP] + NADH + H(+) [RHEA:10240]
Member: beta-ketoacyl-[acyl-carrier-protein] synthase III (EC 2.3.1.180). Genes: fabH (SAMN06265221_10697, A0A521D4G9)
  malonyl-[ACP] + acetyl-CoA + H(+) = 3-oxobutanoyl-[ACP] + CO2 + CoA [RHEA:12080]
Member: 3-hydroxyacyl-[acyl-carrier-protein] dehydratase (EC 4.2.1.59). Genes: SAMN06265221_101197 (A0A521ALB7)
  a (3R)-hydroxyacyl-[ACP] = a (2E)-enoyl-[ACP] + H2O [RHEA:13097]
Member: 3-oxoacyl-[acyl-carrier-protein] reductase (EC 1.1.1.100). Genes: SAMN06265221_104105 (A0A521C9J2)
  a (3R)-hydroxyacyl-[ACP] + NADP(+) = a 3-oxoacyl-[ACP] + NADPH + H(+) [RHEA:17397]
Member: beta-ketoacyl-[acyl-carrier-protein] synthase I (EC 2.3.1.41); beta-ketoacyl-[acyl-carrier-protein] synthase II (EC 2.3.1.179). Genes: SAMN06265221_12611 (A0A521FLF7)
  a fatty acyl-[ACP] + malonyl-[ACP] + H(+) = a 3-oxoacyl-[ACP] + holo-[ACP] + CO2 [RHEA:22836]
  (9Z)-hexadecenoyl-[ACP] + malonyl-[ACP] + H(+) = 3-oxo-(11Z)-octadecenoyl-[ACP] + holo-[ACP] + CO2 [RHEA:55040]
Other members. Genes: SAMN06265221_10350 (A0A521BQ95), acpP (SAMN06265221_104104, A0A521C9J8)
